Fatty acid beta-oxidation in Pseudomonas knackmussii B13

Class: Lipid metabolism. Proteins placed by automatic annotation (unreviewed entries).

Member: enoyl-CoA hydratase (EC 4.2.1.17); 3-hydroxyacyl-CoA dehydrogenase (EC 1.1.1.35); 3-hydroxybutyryl-CoA epimerase (EC 5.1.2.3); Delta(3)-Delta(2)-enoyl-CoA isomerase (EC 5.3.3.8). Genes: fadB (PKB_3787, A0A024HJD0)
  a (3S)-3-hydroxyacyl-CoA = a (2E)-enoyl-CoA + H2O [RHEA:16105]
  a (3S)-3-hydroxyacyl-CoA + NAD(+) = a 3-oxoacyl-CoA + NADH + H(+) [RHEA:22432]
  a 4-saturated-(3S)-3-hydroxyacyl-CoA = a (3E)-enoyl-CoA + H2O [RHEA:20724]
  (3S)-3-hydroxybutanoyl-CoA = (3R)-3-hydroxybutanoyl-CoA [RHEA:21760]
  a (3E)-enoyl-CoA = a 4-saturated (2E)-enoyl-CoA [RHEA:45228]
  a (3Z)-enoyl-CoA = a 4-saturated (2E)-enoyl-CoA [RHEA:45900]
Member: long-chain-acyl-CoA dehydrogenase (EC 1.3.8.8); medium-chain acyl-CoA dehydrogenase (EC 1.3.8.7). Genes: fadE (PKB_3523, A0A024HIZ7)
  a long-chain 2,3-saturated fatty acyl-CoA + oxidized [electron-transfer flavoprotein] + H(+) = a long-chain (2E)-enoyl-CoA + reduced [electron-transfer flavoprotein] [RHEA:17721]
  a medium-chain 2,3-saturated fatty acyl-CoA + oxidized [electron-transfer flavoprotein] + H(+) = a medium-chain (2E)-enoyl-CoA + reduced [electron-transfer flavoprotein] [RHEA:14477]
Member: acetyl-CoA C-acyltransferase (EC 2.3.1.16). Genes: fada5 (PKB_3786, A0A024HKI3)
  an acyl-CoA + acetyl-CoA = a 3-oxoacyl-CoA + CoA [RHEA:21564]
Member: 3-hydroxyacyl-CoA dehydrogenase (EC 1.1.1.35). Genes: ehhadh1 (PKB_0049, A0A024HA94), PKB_1920 (A0A024HDY2)
  a (3S)-3-hydroxyacyl-CoA + NAD(+) = a 3-oxoacyl-CoA + NADH + H(+) [RHEA:22432]
Other members. Genes: Ech1 (PKB_2005, A0A024HFS2)
